A KEGG organism pathway
Organism: Obesumbacterium proteus (Prokaryotes > Bacteria > Enterobacteria > Obesumbacterium)
Projected from a reference pathway through KEGG orthologs, so not all of it need apply to this organism.

Reaction sequence 1:
1. 5-Phospho-alpha-D-ribose 1-diphosphate <=> 1-(5-Phospho-D-ribosyl)-ATP. 1-(5-Phospho-D-ribosyl)-ATP + Diphosphate <=> ATP + 5-Phospho-alpha-D-ribose 1-diphosphate (R01071, EC 2.4.2.17). Catalysed by ATP phosphoribosyltransferase: hisG (DSM2777_13080).
2. 1-(5-Phospho-D-ribosyl)-ATP => Phosphoribosyl-AMP. 1-(5-Phospho-D-ribosyl)-ATP + H2O <=> Phosphoribosyl-AMP + Diphosphate (R04035, EC 3.6.1.31). Catalysed by phosphoribosyl-AMP cyclohydrolase / phosphoribosyl-ATP pyrophosphohydrolase: DSM2777_13045.
3. Phosphoribosyl-AMP => 5-(5-Phospho-D-ribosylaminoformimino)-1-(5-phosphoribosyl)-imidazole-4-carboxamide. Phosphoribosyl-AMP + H2O <=> 5-(5-Phospho-D-ribosylaminoformimino)-1-(5-phosphoribosyl)-imidazole-4-carboxamide (R04037, EC 3.5.4.19). Catalysed by phosphoribosyl-AMP cyclohydrolase / phosphoribosyl-ATP pyrophosphohydrolase: DSM2777_13045.
4. 5-(5-Phospho-D-ribosylaminoformimino)-1-(5-phosphoribosyl)-imidazole-4-carboxamide <=> N-(5'-Phospho-D-1'-ribulosylformimino)-5-amino-1-(5''-phospho-D-ribosyl)-4-imidazolecarboxamide (R04640, EC 5.3.1.16). Catalysed by phosphoribosylformimino-5-aminoimidazole carboxamide ribotide isomerase: DSM2777_13055.
5. N-(5'-Phospho-D-1'-ribulosylformimino)-5-amino-1-(5''-phospho-D-ribosyl)-4-imidazolecarboxamide => D-erythro-1-(Imidazol-4-yl)glycerol 3-phosphate. N-(5'-Phospho-D-1'-ribulosylformimino)-5-amino-1-(5''-phospho-D-ribosyl)-4-imidazolecarboxamide + L-Glutamine <=> D-erythro-1-(Imidazol-4-yl)glycerol 3-phosphate + 1-(5'-Phosphoribosyl)-5-amino-4-imidazolecarboxamide + L-Glutamate (R04558, EC 4.3.2.10). Catalysed by imidazole glycerol-phosphate synthase subunit HisF: DSM2777_13050; imidazole glycerol-phosphate synthase subunit HisH: hisH (DSM2777_13060).
6. D-erythro-1-(Imidazol-4-yl)glycerol 3-phosphate => 3-(Imidazol-4-yl)-2-oxopropyl phosphate. D-erythro-1-(Imidazol-4-yl)glycerol 3-phosphate <=> 3-(Imidazol-4-yl)-2-oxopropyl phosphate + H2O (R03457, EC 4.2.1.19). Catalysed by imidazoleglycerol-phosphate dehydratase / histidinol-phosphatase: DSM2777_13065.
7. 3-(Imidazol-4-yl)-2-oxopropyl phosphate <=> L-Histidinol phosphate. L-Histidinol phosphate + 2-Oxoglutarate <=> 3-(Imidazol-4-yl)-2-oxopropyl phosphate + L-Glutamate (R03243, EC 2.6.1.9). Catalysed by histidinol-phosphate aminotransferase: DSM2777_13070, DSM2777_22590.
8. L-Histidinol phosphate => L-Histidinol. L-Histidinol phosphate + H2O <=> L-Histidinol + Orthophosphate (R03013, EC 3.1.3.15). Catalysed by imidazoleglycerol-phosphate dehydratase / histidinol-phosphatase: DSM2777_13065.
9. L-Histidinol => L-Histidinal. L-Histidinol + NAD+ <=> L-Histidinal + NADH + H+ (R03012, EC 1.1.1.23). Catalysed by histidinol dehydrogenase: hisD (DSM2777_13075).
10. L-Histidinal => L-Histidine. L-Histidinal + H2O + NAD+ <=> L-Histidine + NADH + H+ (R01163, EC 1.1.1.23). Catalysed by histidinol dehydrogenase: hisD.

Reaction sequence 2 (genes listed for only part of it):
1. L-Histidine => Urocanate. L-Histidine <=> Urocanate + Ammonia (R01168, EC 4.3.1.3). Catalysed by histidine ammonia-lyase: DSM2777_20385.
2. Urocanate => 4-Imidazolone-5-propanoate. 4-Imidazolone-5-propanoate <=> Urocanate + H2O (R02914, EC 4.2.1.49). Catalysed by urocanate hydratase: DSM2777_20380.
3. 4-Imidazolone-5-propanoate => N-Formimino-L-glutamate. 4-Imidazolone-5-propanoate + H2O <=> N-Formimino-L-glutamate (R02288, EC 3.5.2.7). Catalysed by imidazolonepropionase: DSM2777_19465.
4. N-Formimino-L-glutamate => N-Formyl-L-glutamate. Reaction R02286. No gene is listed for this step.
5. N-Formyl-L-glutamate => L-Glutamate. Reaction R00525. No gene is listed for this step.
* Alternative to steps 4-5: N-Formimino-L-glutamate => L-Glutamate. N-Formimino-L-glutamate + H2O <=> L-Glutamate + Formamide (R02285, EC 3.5.3.8). Catalysed by formiminoglutamase: DSM2777_19470.

Further reactions:
* L-Glutamate + L-Cysteine => gamma-L-Glutamyl-L-cysteine. ATP + L-Glutamate + L-Cysteine <=> ADP + Orthophosphate + gamma-L-Glutamyl-L-cysteine (R00894, EC 6.3.2.2). Catalysed by glutamate---cysteine ligase: DSM2777_21360.
* Imidazole-4-acetaldehyde => Imidazole-4-acetate. Imidazole-4-acetaldehyde + NAD+ + H2O <=> Imidazole-4-acetate + NADH + H+ (R04065, EC 1.2.1.3). Catalysed by aldehyde dehydrogenase (NAD+): DSM2777_00145.

Name of this pathway: Histidine metabolism - Obesumbacterium proteus
KEGG pathway opo00340
Class: Metabolism > Amino acid metabolism

Modules complete in this genome:
* Histidine biosynthesis, PRPP => histidine (M00026)
* Histidine degradation, histidine => N-formiminoglutamate => glutamate (M00045)
